L-histidine biosynthesis in Lysobacter arseniciresistens ZS79

Class: Amino-acid biosynthesis. Proteins placed by automatic annotation (unreviewed entries).

Sub-pathway: L-histidine from 5-phospho-alpha-D-ribose 1-diphosphate
Step 1 of 9: ATP phosphoribosyltransferase (EC 2.4.2.17). Genes: hisG (N799_11955, A0A0A0ET22)
  1-(5-phospho-beta-D-ribosyl)-ATP + diphosphate = 5-phospho-alpha-D-ribose 1-diphosphate + ATP [RHEA:18473]
Step 4 of 9: 1-(5-phosphoribosyl)-5-[(5-phosphoribosylamino)methylideneamino]imidazole-4-carboxamide isomerase (EC 5.3.1.16). Genes: hisA (N799_11980, A0A0A0ET30)
  1-(5-phospho-beta-D-ribosyl)-5-[(5-phospho-beta-D-ribosylamino)methylideneamino]imidazole-4-carboxamide = 5-[(5-phospho-1-deoxy-D-ribulos-1-ylimino)methylamino]-1-(5-phospho-beta-D-ribosyl)imidazole-4-carboxamide [RHEA:15469]
Step 5 of 9: imidazole glycerol-phosphate synthase (EC 4.3.2.10). Genes: hisF (N799_11985, A0A0A0ES03)
  5-[(5-phospho-1-deoxy-D-ribulos-1-ylimino)methylamino]-1-(5-phospho-beta-D-ribosyl)imidazole-4-carboxamide + L-glutamine = D-erythro-1-(imidazol-4-yl)glycerol 3-phosphate + 5-amino-1-(5-phospho-beta-D-ribosyl)imidazole-4-carboxamide + L-glutamate + H(+) [RHEA:24793]
Step 5 of 9: imidazole glycerol-phosphate synthase (EC 4.3.2.10); glutaminase (EC 3.5.1.2). Genes: hisH (N799_11975, A0A0A0EVV5)
  5-[(5-phospho-1-deoxy-D-ribulos-1-ylimino)methylamino]-1-(5-phospho-beta-D-ribosyl)imidazole-4-carboxamide + L-glutamine = D-erythro-1-(imidazol-4-yl)glycerol 3-phosphate + 5-amino-1-(5-phospho-beta-D-ribosyl)imidazole-4-carboxamide + L-glutamate + H(+) [RHEA:24793]
  L-glutamine + H2O = L-glutamate + NH4(+) [RHEA:15889]
Step 6 of 9: imidazoleglycerol-phosphate dehydratase (EC 4.2.1.19); histidinol-phosphatase (EC 3.1.3.15). Genes: hisB (N799_11970, A0A0A0EQN5)
  D-erythro-1-(imidazol-4-yl)glycerol 3-phosphate = 3-(imidazol-4-yl)-2-oxopropyl phosphate + H2O [RHEA:11040]
  L-histidinol phosphate + H2O = L-histidinol + phosphate [RHEA:14465]
Step 7 of 9: histidinol-phosphate transaminase (EC 2.6.1.9). Genes: hisC (N799_11965, A0A0A0EST1), hisC (N799_00365, A0A0A0F599)
  L-histidinol phosphate + 2-oxoglutarate = 3-(imidazol-4-yl)-2-oxopropyl phosphate + L-glutamate [RHEA:23744]
Step 9 of 9: histidinol dehydrogenase (EC 1.1.1.23). Genes: hisD (N799_11960, A0A0A0ERZ6)
  L-histidinol + 2 NAD(+) + H2O = L-histidine + 2 NADH + 3 H(+) [RHEA:20641]
